# Integrated stress response (ISR) signaling pathway - Vibrio tarriae
KEGG pathway vti04156
Organism: Vibrio tarriae (Prokaryotes > Bacteria > other Gammaproteobacteria > Vibrio)
The steps and any description are KEGG's general ones. This genome's genes are matched to them by orthology.
Only part of this genome's gene assignments is listed here.
Class: Cellular Processes > Cell growth and death

## Genes
groL (CEQ48_05715): molecular chaperone GroEL [K04077; EC 5.6.1.7]
CEQ48_13975: molecular chaperone HtpG [K04079]
